Organism: Daucus carota
Source: MapMan bin assignment (PLAZA 5.0)

Monomeric carboxylase (1):
DCAR_013178

Polymeric carboxylase complex (10):
DCAR_030000 DCAR_025484 DCAR_018734 DCAR_026006 DCAR_025421 DCAR_023483 DCAR_000426 DCAR_015460 DCAR_002610 DCAR_032493

MapMan bin: Lipid metabolism > fatty acid biosynthesis > acetyl-CoA carboxylation
Identifier: 5.1.3
Parent bin: Lipid metabolism > fatty acid biosynthesis
Child terms with annotated genes: Lipid metabolism > fatty acid biosynthesis > acetyl-CoA carboxylation > monomeric acetyl-CoA carboxylase (1); Lipid metabolism > fatty acid biosynthesis > acetyl-CoA carboxylation > polymeric acetyl-CoA carboxylase complex (10)
